# Protein biosynthesis > ribosome biogenesis > small ribosomal subunit (SSU) > SSU processome > pre-40S ribosomal subunit nuclear assembly > assembly factor (SWA3/RH36)

Organism: Triticum aestivum
Source: MapMan bin assignment (PLAZA 5.0)

Genes assigned to this bin (3):
- LOC123044093 (DEAD-box ATP-dependent RNA helicase 36)
- LOC123051964 (DEAD-box ATP-dependent RNA helicase 36)
- LOC123187844 (DEAD-box ATP-dependent RNA helicase 36)

Identifier: 17.1.3.2.1.14
Parent bin: Protein biosynthesis > ribosome biogenesis > small ribosomal subunit (SSU) > SSU processome > pre-40S ribosomal subunit nuclear assembly
